Hydrogen sulfide biosynthesis in Lutimaribacter pacificus

Class: Sulfur metabolism. Proteins placed by automatic annotation (unreviewed entries).

Sub-pathway: sulfite from sulfate
Step 1 of 3: sulfate adenylyltransferase (EC 2.7.7.4); adenylyl-sulfate kinase (EC 2.7.1.25). Genes: cysC (SAMN05444142_10198, A0A1H0CYA9)
  sulfate + ATP + H(+) = adenosine 5'-phosphosulfate + diphosphate [RHEA:18133]
  adenosine 5'-phosphosulfate + ATP = 3'-phosphoadenylyl sulfate + ADP + H(+) [RHEA:24152]
